Phosphotransferase system (PTS) - Metapseudomonas otitidis
KEGG pathway poj02060
Organism: Metapseudomonas otitidis (Prokaryotes > Bacteria > other Gammaproteobacteria > Metapseudomonas)
The steps and any description are KEGG's general ones. This genome's genes are matched to them by orthology.
Class: Environmental Information Processing > Membrane transport

The phosphoenolpyruvate (PEP)-dependent phosphotransferase system (PTS) is a major mechanism used by bacteria for uptake of carbohydrates, particularly hexoses, hexitols, and disaccharides, where the source of energy is from PEP. The PTS consists of two general components, enzyme I (EI) and histidine phosphocarrier protein (HPr), and of membrane-bound sugar specific permeases (enzymes II). Each enzyme II (EII) complex consists of one or two hydrophobic integral membrane domains (domains C and D) and two hydrophilic domains (domains A and B). EII complexes may exist as distinct proteins or as a single multidomain protein. The PTS catalyzes the uptake of carbohydrates and their conversion into their respective phosphoesters during transport. There are four successive phosphoryl transfers in the PTS. Initial autophosphorylation of EI, using PEP as a substrate, is followed by transfer of the phosphoryl group from EI to HPr. EIIA catalyzes the self-phosphoryl transfer from HPr after which the phosphoryl group is transferred to histidine or cysteine residues of EIIB. The sugar is transported through the membrane-bound EIIC and is phosphorylated by the appropriate sugar-specific EIIB.

Interactions and regulation (reference wiring, genes placed by orthology):
* Key: -> activation, -| inhibition, => induced expression, =| repressed expression, --- binding, -+- dissociation, ..> indirect effect, -/- lost interaction, ... state change.
* fruI -> PtoMrB4_24320 [fruA] (phosphorylation)
* fruK is linked to beta-D-Fructose 1,6-bisphosphate (relation type not given)
* ptsP -> ptsH (phosphorylation)
* ptsH -> ptsN (phosphorylation)
* Nitrogen is linked to ptsN (relation type not given)

Genes:
* fruK (PtoMrB4_24310): phosphofructokinase [K00882; EC 2.7.1.56]
* PtoMrB4_24320: PTS fructose transporter subunit IIBC [K02770; EC 2.7.1.202]
* ptsN (PtoMrB4_11940): nitrogen regulatory protein [K02806; EC 2.7.1.-]
* ptsP (PtoMrB4_03230): phosphoenolpyruvate-protein phosphotransferase PtsP [K08484; EC 2.7.3.9]
* ptsH (PtoMrB4_11920): phosphocarrier protein HPr [K08485]
* fruI (PtoMrB4_24300): PTS fructose transporter subunit FruI [K23993; EC 2.7.3.9, 2.7.1.202]
